Tricarboxylic acid cycle in Cephaloticoccus capnophilus

Class: Carbohydrate metabolism. Proteins placed by automatic annotation (unreviewed entries).

Sub-pathway: (S)-malate from fumarate
Step 1 of 1: fumarate hydratase (EC 4.2.1.2). Genes: aspA (AXK12_02155, A0A139SRJ3)
  (S)-malate = fumarate + H2O [RHEA:12460]

Sub-pathway: oxaloacetate from (S)-malate (quinone route)
Step 1 of 1: malate dehydrogenase (quinone) (EC 1.1.5.4). Genes: mqo (AXK12_06050, A0A139SL12)
  (S)-malate + a quinone = a quinol + oxaloacetate [RHEA:46012]

Sub-pathway: isocitrate from oxaloacetate
Step 1 of 2: citrate synthase (unknown stereospecificity) (EC 2.3.3.16); citrate (Si)-synthase (EC 2.3.3.1). Genes: gltA (AXK12_06350, A0A139SJV3)
  oxaloacetate + acetyl-CoA + H2O = citrate + CoA + H(+) [RHEA:16845]
Step 2 of 2: aconitate hydratase (EC 4.2.1.3). Genes: acnA (AXK12_02580, A0A139SQP0)
  citrate = D-threo-isocitrate [RHEA:10336]

Sub-pathway: succinate from succinyl-CoA (ligase route)
Step 1 of 1: succinate--CoA ligase (ADP-forming) (EC 6.2.1.5); succinate--CoA ligase (GDP-forming) (EC 6.2.1.4). Genes: sucC (AXK12_06640, A0A139SK22), sucD (AXK12_06635, A0A139SK98)
  succinate + ATP + CoA = succinyl-CoA + ADP + phosphate [RHEA:17661]
  GTP + succinate + CoA = succinyl-CoA + GDP + phosphate [RHEA:22120]
